# Peptidoglycan biosynthesis - Acetobacter aceti
KEGG pathway aace00550
Organism: Acetobacter aceti (Prokaryotes > Bacteria > Alphaproteobacteria > Acetobacter)
The steps and any description are KEGG's general ones. This genome's genes are matched to them by orthology.
Class: Metabolism > Glycan biosynthesis and metabolism

[Reactions]
* UDP-N-acetyl-alpha-D-glucosamine => UDP-N-acetyl-3-(1-carboxyvinyl)-D-glucosamine. Phosphoenolpyruvate + UDP-N-acetyl-alpha-D-glucosamine <=> UDP-N-acetyl-3-(1-carboxyvinyl)-D-glucosamine + Orthophosphate (R00660, EC 2.5.1.7). Catalysed by UDP-N-acetylglucosamine 1-carboxyvinyltransferase: A0U92_09200.
* UDP-N-acetyl-3-(1-carboxyvinyl)-D-glucosamine => UDP-N-acetylmuramate. UDP-N-acetylmuramate + NAD+ <=> UDP-N-acetyl-3-(1-carboxyvinyl)-D-glucosamine + NADH + H+ (R03191, EC 1.3.1.98). Catalysed by UDP-N-acetylmuramate dehydrogenase: A0U92_03995.
* UDP-N-acetylmuramate => UDP-N-acetylmuramoyl-L-alanine. ATP + UDP-N-acetylmuramate + L-Alanine <=> ADP + Orthophosphate + UDP-N-acetylmuramoyl-L-alanine (R03193, EC 6.3.2.8). Catalysed by UDP-N-acetylmuramate--alanine ligase: murC (A0U92_04000).
* UDP-N-acetylmuramoyl-L-alanine => UDP-N-acetylmuramoyl-L-alanyl-D-glutamate. ATP + UDP-N-acetylmuramoyl-L-alanine + D-Glutamate <=> ADP + Orthophosphate + UDP-N-acetylmuramoyl-L-alanyl-D-glutamate (R02783, EC 6.3.2.9). Catalysed by UDP-N-acetylmuramoylalanine--D-glutamate ligase: A0U92_04015.
* UDP-N-acetylmuramoyl-L-alanyl-gamma-D-glutamyl-L-lysine + D-Alanyl-D-alanine => UDPMurNAc(oyl-L-Ala-D-gamma-Glu-L-Lys-D-Ala-D-Ala). ATP + UDP-N-acetylmuramoyl-L-alanyl-gamma-D-glutamyl-L-lysine + D-Alanyl-D-alanine <=> ADP + Orthophosphate + UDPMurNAc(oyl-L-Ala-D-gamma-Glu-L-Lys-D-Ala-D-Ala) (R04573, EC 6.3.2.10). Catalysed by UDP-N-acetylmuramoyl-tripeptide--D-alanyl-D-alanine ligase: A0U92_04025.
* UDPMurNAc(oyl-L-Ala-D-gamma-Glu-L-Lys-D-Ala-D-Ala) + di-trans,poly-cis-Undecaprenyl phosphate => MurAc(oyl-L-Ala-D-gamma-Glu-L-Lys-D-Ala-D-Ala)-diphospho-undecaprenol. UDPMurNAc(oyl-L-Ala-D-gamma-Glu-L-Lys-D-Ala-D-Ala) + di-trans,poly-cis-Undecaprenyl phosphate <=> UMP + MurAc(oyl-L-Ala-D-gamma-Glu-L-Lys-D-Ala-D-Ala)-diphospho-undecaprenol (R05629, EC 2.7.8.13). Catalysed by phospho-N-acetylmuramoyl-pentapeptide-transferase: mraY (A0U92_04020).
* MurAc(oyl-L-Ala-D-gamma-Glu-L-Lys-D-Ala-D-Ala)-diphospho-undecaprenol => Undecaprenyl-diphospho-N-acetylmuramoyl-(N-acetylglucosamine)-L-alanyl-gamma-D-glutamyl-L-lysyl-D-alanyl-D-alanine. MurAc(oyl-L-Ala-D-gamma-Glu-L-Lys-D-Ala-D-Ala)-diphospho-undecaprenol + UDP-N-acetyl-alpha-D-glucosamine <=> Undecaprenyl-diphospho-N-acetylmuramoyl-(N-acetylglucosamine)-L-alanyl-gamma-D-glutamyl-L-lysyl-D-alanyl-D-alanine + UDP (R05662, EC 2.4.1.227). Catalysed by UDP-N-acetylglucosamine--N-acetylmuramyl-(pentapeptide) pyrophosphoryl-undecaprenol N-acetylglucosamine transferase: A0U92_04005.
* UDP-N-acetylmuramoyl-L-alanyl-D-glutamate => UDP-N-acetylmuramoyl-L-alanyl-gamma-D-glutamyl-meso-2,6-diaminopimelate. ATP + UDP-N-acetylmuramoyl-L-alanyl-D-glutamate + meso-2,6-Diaminoheptanedioate <=> ADP + Orthophosphate + UDP-N-acetylmuramoyl-L-alanyl-gamma-D-glutamyl-meso-2,6-diaminopimelate (R02788, EC 6.3.2.13). Catalysed by UDP-N-acetylmuramoyl-L-alanyl-D-glutamate--2,6-diaminopimelate ligase: A0U92_04030.
* UDP-N-acetylmuramoyl-L-alanyl-gamma-D-glutamyl-meso-2,6-diaminopimelate + D-Alanyl-D-alanine => UDP-N-acetylmuramoyl-L-alanyl-D-glutamyl-6-carboxy-L-lysyl-D-alanyl-D-alanine. ATP + UDP-N-acetylmuramoyl-L-alanyl-gamma-D-glutamyl-meso-2,6-diaminopimelate + D-Alanyl-D-alanine <=> ADP + Orthophosphate + UDP-N-acetylmuramoyl-L-alanyl-D-glutamyl-6-carboxy-L-lysyl-D-alanyl-D-alanine (R04617, EC 6.3.2.10). Catalysed by UDP-N-acetylmuramoyl-tripeptide--D-alanyl-D-alanine ligase: A0U92_04025.
* UDP-N-acetylmuramoyl-L-alanyl-D-glutamyl-6-carboxy-L-lysyl-D-alanyl-D-alanine + di-trans,poly-cis-Undecaprenyl phosphate => Undecaprenyl-diphospho-N-acetylmuramoyl-L-alanyl-D-glutamyl-meso-2,6-diaminopimeloyl-D-alanyl-D-alanine. UDP-N-acetylmuramoyl-L-alanyl-D-glutamyl-6-carboxy-L-lysyl-D-alanyl-D-alanine + di-trans,poly-cis-Undecaprenyl phosphate <=> UMP + Undecaprenyl-diphospho-N-acetylmuramoyl-L-alanyl-D-glutamyl-meso-2,6-diaminopimeloyl-D-alanyl-D-alanine (R05630, EC 2.7.8.13). Catalysed by phospho-N-acetylmuramoyl-pentapeptide-transferase: mraY.
* Undecaprenyl-diphospho-N-acetylmuramoyl-L-alanyl-D-glutamyl-meso-2,6-diaminopimeloyl-D-alanyl-D-alanine => Undecaprenyl-diphospho-N-acetylmuramoyl-(N-acetylglucosamine)-L-alanyl-D-glutamyl-meso-2,6-diaminopimeloyl-D-alanyl-D-alanine. Undecaprenyl-diphospho-N-acetylmuramoyl-L-alanyl-D-glutamyl-meso-2,6-diaminopimeloyl-D-alanyl-D-alanine + UDP-N-acetyl-alpha-D-glucosamine <=> Undecaprenyl-diphospho-N-acetylmuramoyl-(N-acetylglucosamine)-L-alanyl-D-glutamyl-meso-2,6-diaminopimeloyl-D-alanyl-D-alanine + UDP (R05032, EC 2.4.1.227). Catalysed by UDP-N-acetylglucosamine--N-acetylmuramyl-(pentapeptide) pyrophosphoryl-undecaprenol N-acetylglucosamine transferase: A0U92_04005.
* UDP-N-acetyl-3-(1-carboxyvinyl)-D-glucosamine => UDP-N-acetylmuramate. UDP-N-acetylmuramate + NADP+ <=> UDP-N-acetyl-3-(1-carboxyvinyl)-D-glucosamine + NADPH + H+ (R03192, EC 1.3.1.98). Catalysed by UDP-N-acetylmuramate dehydrogenase: A0U92_03995.
* D-Alanine <=> D-Alanyl-D-alanine. ATP + 2 D-Alanine <=> ADP + Orthophosphate + D-Alanyl-D-alanine (R01150, EC 6.3.2.4). Catalysed by D-alanine-D-alanine ligase: A0U92_03990.
* trans,trans-Farnesyl diphosphate => di-trans,poly-cis-Undecaprenyl diphosphate. trans,trans-Farnesyl diphosphate + 8 Isopentenyl diphosphate <=> di-trans,poly-cis-Undecaprenyl diphosphate + 8 Diphosphate (R06447, EC 2.5.1.31). Catalysed by undecaprenyl diphosphate synthase: A0U92_12190.
* di-trans,poly-cis-Undecaprenyl diphosphate => di-trans,poly-cis-Undecaprenyl phosphate. di-trans,poly-cis-Undecaprenyl diphosphate + H2O <=> di-trans,poly-cis-Undecaprenyl phosphate + Orthophosphate (R05627, EC 3.6.1.27). Catalysed by undecaprenyl-diphosphatase: A0U92_08300.

[Other genes on the map]
* A0U92_05115: penicillin-binding protein [K05366; EC 2.4.99.28, 3.4.16.4]
* A0U92_10220: penicillin-binding protein 2 [K05515; EC 3.4.16.4]
* A0U92_04035: cell division protein FtsI [K03587; EC 3.4.16.4]
* A0U92_08265: D-alanyl-D-alanine carboxypeptidase [K07258; EC 3.4.16.4]
